MapMan bin: Photosynthesis > photorespiration > serine hydroxymethyltransferase (SHM)
Species: Magnolia biondii
Database: MapMan bin assignment (PLAZA 5.0)
Identifier: 1.3.5
Parent bin: Photosynthesis > photorespiration

Genes assigned to this bin (6):
MBI17_g01766_MAGBIO, MBI16_g10447_MAGBIO, MBI11_g07403_MAGBIO, MBI16_g46252_MAGBIO, MBI07_g08883_MAGBIO, MBI04_g06215_MAGBIO
